Organism: Crassostrea virginica. Proteins placed by automatic annotation (unreviewed entries).

Member: trimethyllysine dioxygenase (EC 1.14.11.8). Genes: LOC111132862 (A0A8B8E759)
  N(6),N(6),N(6)-trimethyl-L-lysine + 2-oxoglutarate + O2 = (3S)-3-hydroxy-N(6),N(6),N(6)-trimethyl-L-lysine + succinate + CO2 [RHEA:14181]
Other members. Genes: LOC111130742 (A0A8B8E1J2), LOC111132862 (A0A8B8EA63)

Pathway: carnitine biosynthesis (amine and polyamine biosynthesis) in Crassostrea virginica.
